# UBXN10
Organism: Homo sapiens
Evidence: text mining, prediction, high-throughput screens or automatic expansion of pathway diagrams; not curated as such by hand
Identifier: Q96LJ8
Protein name: UBX domain-containing protein 10

Text-mined or predicted regulation:
1. ETS1 (Protein C-ets-1) regulates transcription of UBXN10 [PAZAR, DoRothEA confidence D; PMID 20019798]
2. GATA2 (Endothelial transcription factor GATA-2) regulates transcription of UBXN10 [PAZAR, DoRothEA confidence D; PMID 21808000]
3. Transcription factors without a cited paper, each regulates transcription of UBXN10: CEBPA, PRDM14 [HOCOMOCO, PAZAR, DoRothEA confidence C]; CTCF, EGR1, EPAS1, FOS, FOXA1, GATA3, SOX2, TFAP2C [PAZAR, DoRothEA confidence D]; FOXJ2, HOXB7 [ReMap, DoRothEA confidence D]